Pathway: Toll-like receptor signaling pathway - Gossypium arboreum (tree cotton)
KEGG pathway gab04620
Organism: Gossypium arboreum (tree cotton) (Eukaryotes > Plants > Eudicots > Mallow family)
The steps and any description are KEGG's general ones. This genome's genes are matched to them by orthology.
Class: Organismal Systems > Immune system

Specific families of pattern recognition receptors are responsible for detecting microbial pathogens and generating innate immune responses. Toll-like receptors (TLRs) are membrane-bound receptors identified as homologs of Toll in Drosophila. Mammalian TLRs are expressed on innate immune cells, such as macrophages and dendritic cells, and respond to the membrane components of Gram-positive or Gram-negative bacteria. Pathogen recognition by TLRs provokes rapid activation of innate immunity by inducing production of proinflammatory cytokines and upregulation of costimulatory molecules. TLR signaling pathways are separated into two groups: a MyD88-dependent pathway that leads to the production of proinflammatory cytokines with quick activation of NF-{kappa}B and MAPK, and a MyD88-independent pathway associated with the induction of IFN-beta and IFN-inducible genes, and maturation of dendritic cells with slow activation of NF-{kappa}B and MAPK.

[Interactions and regulation (reference wiring, genes placed by orthology)]
- Key: -> activation, -| inhibition, => induced expression, =| repressed expression, --- binding, -+- dissociation, ..> indirect effect, -/- lost interaction, ... state change.
- 108462937 [MAP2K1]/108484586 [MAP2K1] phosphorylates 108453210 [ERK]

[Genes]
- 108462937: mitogen-activated protein kinase kinase 6 [K04368; EC 2.7.12.2]
- 108484586: mitogen-activated protein kinase kinase 6-like isoform X1 [K04368; EC 2.7.12.2]
- 108453210: mitogen-activated protein kinase homolog NTF6-like [K04371; EC 2.7.11.24]
- 108451813: rac-like GTP-binding protein ARAC11 isoform X1 [K04392]
- 108455747: rac-like GTP-binding protein ARAC7 [K04392]
- 108459371: rac-like GTP-binding protein 5 [K04392]
- 108460519: rac-like GTP-binding protein 5 [K04392]
- 108467137: rac-like GTP-binding protein ARAC3 [K04392]
- 108486283: rac-like GTP-binding protein RAC1 [K04392]
- 108463869: putative BPI/LBP family protein At1g04970 [K05399]
